Malonyl-CoA biosynthesis in Micavibrio aeruginosavorus ARL-13

Class: Lipid metabolism. Proteins placed by automatic annotation (unreviewed entries).

Sub-pathway: malonyl-CoA from acetyl-CoA
Step 1 of 1: biotin carboxylase (EC 6.3.4.14). Genes: accC (MICA_2263, G2KT22)
  N(6)-biotinyl-L-lysyl-[protein] + hydrogencarbonate + ATP = N(6)-carboxybiotinyl-L-lysyl-[protein] + ADP + phosphate + H(+) [RHEA:13501]
Step 1 of 1: acetyl-CoA carboxytransferase (EC 2.1.3.15). Genes: accD (MICA_139, G2KMU9), accA (MICA_1465, G2KND5)
  N(6)-carboxybiotinyl-L-lysyl-[protein] + acetyl-CoA = N(6)-biotinyl-L-lysyl-[protein] + malonyl-CoA [RHEA:54728]
